Biosynthesis of various plant secondary metabolites - Ktedonosporobacter rubrisoli
KEGG pathway kbs00999
Organism: Ktedonosporobacter rubrisoli (Prokaryotes > Bacteria > Chloroflexota > Ktedonosporobacter)
Derived from the reference map by orthology, which does not show that the pathway is active here.
Class: Metabolism > Biosynthesis of other secondary metabolites

## Reactions
* L-Methionine => S-Adenosyl-L-methionine. Orthophosphate + Diphosphate + S-Adenosyl-L-methionine <=> ATP + L-Methionine + H2O (R00177, EC 2.5.1.6). Catalysed by S-adenosylmethionine synthetase: EPA93_40525.
* cis-beta-D-Glucosyl-2-hydroxycinnamate => cis-2-Hydroxycinnamate. cis-beta-D-Glucosyl-2-hydroxycinnamate + H2O <=> cis-2-Hydroxycinnamate + D-Glucose (R04998, EC 3.2.1.21). Catalysed by beta-glucosidase: EPA93_01100, EPA93_03600; beta-glucosidase: EPA93_00255, EPA93_43065, EPA93_30480.
